Amino sugar and nucleotide sugar metabolism - Virgibacillus necropolis
KEGG pathway vne00520
Organism: Virgibacillus necropolis (Prokaryotes > Bacteria > Bacilli > Virgibacillus)
Genes are placed on KEGG's reference pathway by orthology. The organism may not use every step.
Class: Metabolism > Glycan biosynthesis and metabolism

UDP-MurNAc biosynthesis, Fru-6P => UDP-MurNAc (module M00995, complete in this genome):
1) D-Fructose 6-phosphate => D-Glucosamine 6-phosphate. L-Glutamine + D-Fructose 6-phosphate <=> L-Glutamate + D-Glucosamine 6-phosphate (R00768, EC 2.6.1.16). Catalysed by glutamine---fructose-6-phosphate transaminase (isomerizing): glmS (CFK40_00580).
2) D-Glucosamine 6-phosphate <=> alpha-D-Glucosamine 1-phosphate. alpha-D-Glucosamine 1-phosphate <=> D-Glucosamine 6-phosphate (R02060, EC 5.4.2.10). Catalysed by phosphoglucosamine mutase: CFK40_00610.
3) alpha-D-Glucosamine 1-phosphate => N-Acetyl-alpha-D-glucosamine 1-phosphate. Acetyl-CoA + alpha-D-Glucosamine 1-phosphate <=> CoA + N-Acetyl-alpha-D-glucosamine 1-phosphate (R05332, EC 2.3.1.157). Catalysed by bifunctional UDP-N-acetylglucosamine pyrophosphorylase / glucosamine-1-phosphate N-acetyltransferase: glmU (CFK40_01355).
4) N-Acetyl-alpha-D-glucosamine 1-phosphate => UDP-N-acetyl-alpha-D-glucosamine. UTP + N-Acetyl-alpha-D-glucosamine 1-phosphate <=> Diphosphate + UDP-N-acetyl-alpha-D-glucosamine (R00416, EC 2.7.7.23). Catalysed by bifunctional UDP-N-acetylglucosamine pyrophosphorylase / glucosamine-1-phosphate N-acetyltransferase: glmU.
5) UDP-N-acetyl-alpha-D-glucosamine => UDP-N-acetyl-3-(1-carboxyvinyl)-D-glucosamine. Phosphoenolpyruvate + UDP-N-acetyl-alpha-D-glucosamine <=> UDP-N-acetyl-3-(1-carboxyvinyl)-D-glucosamine + Orthophosphate (R00660, EC 2.5.1.7). Catalysed by UDP-N-acetylglucosamine 1-carboxyvinyltransferase: CFK40_03030, murA (CFK40_03195).
6) UDP-N-acetyl-3-(1-carboxyvinyl)-D-glucosamine => UDP-N-acetylmuramate. UDP-N-acetylmuramate + NAD+ <=> UDP-N-acetyl-3-(1-carboxyvinyl)-D-glucosamine + NADH + H+ (R03191, EC 1.3.1.98). Catalysed by UDP-N-acetylmuramate dehydrogenase: CFK40_20295. Alternatively: UDP-N-acetylmuramate + NADP+ <=> UDP-N-acetyl-3-(1-carboxyvinyl)-D-glucosamine + NADPH + H+ (R03192, EC 1.3.1.98). Catalysed by UDP-N-acetylmuramate dehydrogenase: CFK40_20295.

UDP-Glc biosynthesis, Glc => UDP-Glc (module M00549, complete in this genome):
1) alpha-D-Glucose => alpha-D-Glucose 6-phosphate. ATP + alpha-D-Glucose <=> ADP + alpha-D-Glucose 6-phosphate (R01786, EC 2.7.1.2). Catalysed by glucokinase: CFK40_03630, CFK40_03670, CFK40_09530.
2) alpha-D-Glucose 6-phosphate <=> D-Glucose 1-phosphate. D-Glucose 1-phosphate <=> alpha-D-Glucose 6-phosphate (R00959, EC 5.4.2.2). Catalysed by phosphoglucomutase: CFK40_02775.
3) D-Glucose 1-phosphate <=> UDP-glucose. UTP + D-Glucose 1-phosphate <=> Diphosphate + UDP-glucose (R00289, EC 2.7.7.9). Catalysed by UTP--glucose-1-phosphate uridylyltransferase: galU (CFK40_13730).

UDP-Gal biosynthesis, Gal => UDP-Gal (module M00554, complete in this genome):
1) alpha-D-Galactose => alpha-D-Galactose 1-phosphate. ATP + alpha-D-Galactose <=> ADP + alpha-D-Galactose 1-phosphate (R01092, EC 2.7.1.6). Catalysed by galactokinase: CFK40_03610.
2) alpha-D-Galactose 1-phosphate <=> UDP-alpha-D-galactose. UDP-glucose + alpha-D-Galactose 1-phosphate <=> D-Glucose 1-phosphate + UDP-alpha-D-galactose (R00955, EC 2.7.7.12). Catalysed by UDPglucose--hexose-1-phosphate uridylyltransferase: galT (CFK40_03600).

Further reactions:
D-Fructose 6-phosphate <=> D-Mannose 6-phosphate. D-Mannose 6-phosphate <=> D-Fructose 6-phosphate (R00772, EC 5.3.1.8). Catalysed by mannose-6-phosphate isomerase: manA (CFK40_04455).
UDP-glucose <=> UDP-alpha-D-galactose (R00291, EC 5.1.3.2). Catalysed by UDP-glucose 4-epimerase: galE (CFK40_03605), CFK40_05095, CFK40_07075, galE (CFK40_13705).
D-Glucosamine 6-phosphate => D-Fructose 6-phosphate. D-Glucosamine 6-phosphate + H2O <=> D-Fructose 6-phosphate + Ammonia (R00765, EC 3.5.99.6). Catalysed by glucosamine-6-phosphate deaminase: nagB (CFK40_06655).
UDP-N-acetyl-alpha-D-glucosamine <=> UDP-N-acetyl-D-mannosamine (R00420, EC 5.1.3.14). Catalysed by UDP-N-acetylglucosamine 2-epimerase (non-hydrolysing): CFK40_03130.
N-Acetyl-D-mannosamine 6-phosphate <=> N-Acetyl-D-glucosamine 6-phosphate. N-Acetyl-D-glucosamine 6-phosphate <=> N-Acetyl-D-mannosamine 6-phosphate (R02087, EC 5.1.3.9). Catalysed by N-acylglucosamine-6-phosphate 2-epimerase: CFK40_14545.
N-Acetyl-D-glucosamine 6-phosphate => D-Glucosamine 6-phosphate. N-Acetyl-D-glucosamine 6-phosphate + H2O <=> D-Glucosamine 6-phosphate + Acetate (R02059, EC 3.5.1.25). Catalysed by N-acetylglucosamine-6-phosphate deacetylase: nagA (CFK40_03890), nagA (CFK40_06650).
N-Acetyl-D-glucosamine => N-Acetyl-D-glucosamine 6-phosphate. Protein N(pi)-phospho-L-histidine + N-Acetyl-D-glucosamine <=> Protein histidine + N-Acetyl-D-glucosamine 6-phosphate (R05199, EC 2.7.1.193). Catalysed by N-acetylglucosamine PTS system EIICBA or EIICB component: CFK40_06640.
Chitobiose => N-Acetyl-D-glucosamine. Chitobiose + H2O <=> 2 N-Acetyl-D-glucosamine (R00022, EC 3.2.1.52). Catalysed by beta-N-acetylhexosaminidase: CFK40_06425; hexosaminidase: CFK40_03735.
N-Acetylmuramic acid 6-phosphate <=> N-Acetyl-D-glucosamine 6-phosphate. (R)-Lactate + N-Acetyl-D-glucosamine 6-phosphate <=> N-Acetylmuramic acid 6-phosphate + H2O (R08555, EC 4.2.1.126). Catalysed by N-acetylmuramic acid 6-phosphate etherase: murQ (CFK40_06400).
alpha-D-Glucose 6-phosphate <=> beta-D-Fructose 6-phosphate (R02740, EC 5.3.1.9). Catalysed by glucose-6-phosphate isomerase: CFK40_07645.
alpha-D-Glucose 6-phosphate <=> D-Fructose 6-phosphate (R13199, EC 5.3.1.9). Catalysed by glucose-6-phosphate isomerase: CFK40_07645.
D-Glucose 1-phosphate <=> ADP-glucose. ATP + D-Glucose 1-phosphate <=> Diphosphate + ADP-glucose (R00948, EC 2.7.7.27). Catalysed by glucose-1-phosphate adenylyltransferase: glgD (CFK40_17735), CFK40_17740.
D-Glucose 1-phosphate => dTDP-glucose. dTTP + D-Glucose 1-phosphate <=> Diphosphate + dTDP-glucose (R02328, EC 2.7.7.24). Catalysed by glucose-1-phosphate thymidylyltransferase: rfbA (CFK40_06105).

Modules complete in this genome:
UDP-Glc biosynthesis, Glc => UDP-Glc (M00549)
UDP-Gal biosynthesis, Gal => UDP-Gal (M00554)
UDP-GlcNAc biosynthesis, prokaryotes, Fru-6P => UDP-GlcNAc (M00909)
UDP-MurNAc biosynthesis, Fru-6P => UDP-MurNAc (M00995)
